L-tryptophan biosynthesis in Paenibacillus contaminans

Class: Amino-acid biosynthesis. Proteins placed by automatic annotation (unreviewed entries).

Sub-pathway: L-tryptophan from chorismate
Step 1 of 5: anthranilate synthase (EC 4.1.3.27). Genes: trpE (DQG23_24760, A0A329MFP9)
  chorismate + L-glutamine = anthranilate + pyruvate + L-glutamate + H(+) [RHEA:21732]
Step 2 of 5: anthranilate phosphoribosyltransferase (EC 2.4.2.18). Genes: trpD (DQG23_24755, A0A329MKX3)
  N-(5-phospho-beta-D-ribosyl)anthranilate + diphosphate = 5-phospho-alpha-D-ribose 1-diphosphate + anthranilate [RHEA:11768]
Step 3 of 5: phosphoribosylanthranilate isomerase (EC 5.3.1.24). Genes: trpF (DQG23_24745, A0A329MEW5)
  N-(5-phospho-beta-D-ribosyl)anthranilate = 1-(2-carboxyphenylamino)-1-deoxy-D-ribulose 5-phosphate [RHEA:21540]
Step 4 of 5: indole-3-glycerol-phosphate synthase (EC 4.1.1.48). Genes: trpC (DQG23_24750, A0A329MGJ0)
  1-(2-carboxyphenylamino)-1-deoxy-D-ribulose 5-phosphate + H(+) = (1S,2R)-1-C-(indol-3-yl)glycerol 3-phosphate + CO2 + H2O [RHEA:23476]
Step 5 of 5: tryptophan synthase (EC 4.2.1.20). Genes: trpB (DQG23_24740, A0A329MEX5), trpB (DQG23_24415, A0A329MG40), trpA (DQG23_24735, A0A329MIA4)
  (1S,2R)-1-C-(indol-3-yl)glycerol 3-phosphate + L-serine = D-glyceraldehyde 3-phosphate + L-tryptophan + H2O [RHEA:10532]
